A KEGG organism pathway
Organism: Marinomonas posidonica (Prokaryotes > Bacteria > other Gammaproteobacteria > Marinomonas)
The steps and any description are KEGG's general ones. This genome's genes are matched to them by orthology.
Only part of this genome's gene assignments is listed here.

## Reactions
* Demethylphosphinothricin => N-Acetyldemethylphosphinothricin. Demethylphosphinothricin + Acetyl-CoA <=> N-Acetyldemethylphosphinothricin + CoA (R08871, EC 2.3.1.183). Catalysed by phosphinothricin acetyltransferase: Mar181_1084, Mar181_1281.
* L-Phosphinothricin => N-Acetylphosphinothricin. Acetyl-CoA + L-Phosphinothricin <=> CoA + N-Acetylphosphinothricin (R08938, EC 2.3.1.183). Catalysed by phosphinothricin acetyltransferase: Mar181_1084, Mar181_1281.

## Compounds on the reference map, across all species
Pyruvate; Acetate; Glycine; Phosphoenolpyruvate; Acetaldehyde; D-Ribose 5-phosphate; D-Ribose 1,5-bisphosphate; Methane; 3-Phosphonopyruvate; Phosphonoacetaldehyde; 2-Aminoethylphosphonate; L-Phosphinothricin; 2-Amino-3-phosphonopropanoate; CMP-2-aminoethylphosphonate; CMP-N-trimethyl-2-aminoethylphosphonate; Diacylglyceryl-2-aminoethylphosphonate; Diacylglyceryl-N-trimethyl-2-aminoethylphosphonate; Lipophosphonoglycan; (2-Amino-1-hydroxyethyl)phosphonate; N-Monomethyl-2-aminoethylphosphonate; N-Dimethyl-2-aminoethylphosphonate; Ceramide 2-aminoethylphosphonate; Phosphonoacetate; Ciliatocholate; 1-Carboxyvinyl carboxyphosphonate; 3-(Hydrohydroxyphosphoryl)pyruvate; 2-Hydroxyethylphosphonate; (S)-2-Hydroxypropylphosphonate; Fosfomycin; Hydroxymethylphosphonate; Phosphonoformate; Bialaphos; N-Trimethyl-2-aminoethylphosphonate; Rhizocticin B; 2-Oxo-4-phosphonobutanoate; FR 900098; Formylphosphonate; Rhizocticin A; Phosphonoformyl-CMP; 2-Phosphinomethylmalate; Deamino-alpha-keto-demethylphosphinothricin; N-Acetyldemethylphosphinothricin; N-Acetyldemethylphosphinothricin tripeptide; N-Acetylbialaphos; N-Acetylphosphinothricin; Rhizocticin C; Rhizocticin D; Demethylphosphinothricin; Methylphosphonate; alpha-D-Ribose 1-methylphosphonate 5-triphosphate; alpha-D-Ribose 1-methylphosphonate 5-phosphate; alpha-D-Ribose 1,2-cyclic phosphate 5-phosphate; D-Ribose 2,5-bisphosphate; 3-Phosphinomethylmalate; 2-Acetamidoethylphosphonate; N-Ethylacetamide; (R)-2-(Phosphonomethyl)malate

This pathway is Phosphonate and phosphinate metabolism - Marinomonas posidonica.
KEGG pathway mpc00440
Class: Metabolism > Metabolism of other amino acids

Natural products containing carbon-phosphorous bonds, so-called C-P compounds, are derivatives of phosphonate and phosphinate with substitution of alkyl group for hydrogen of phosphorus-hydrogen bonds. C-P compounds have been found in many organisms, but only protists and bacteria, mostly Actinobacteria, have biosynthetic capacity. A common reaction in the biosynthetic pathway is C-P bond forming reaction from phosphoenolpyruvate (PEP) to phosphonopyruvate (PnPy) catalyzed by PEP phosphomutase. 2-Aminoethylphosphonate (AEP) is the most abundant C-P compound in the natural world. AEP derivatives include phosphonoprotein, phosphonoglycan, and phosphonolipid. Other known C-P compounds are bioactive substances used in medicine (antibiotics) and agriculture (herbicide) such as fosfomycin, FR-33289, rhizocticin, and bialaphos.
